DUMP biosynthesis in Aquamicrobium defluvii

Class: Pyrimidine metabolism. Proteins placed by automatic annotation (unreviewed entries).

Sub-pathway: dUMP from dCTP (dUTP route)
Step 2 of 2: dUTP diphosphatase (EC 3.6.1.23). Genes: dut (DES43_11728, A0A011SW35)
  dUTP + H2O = dUMP + diphosphate + H(+) [RHEA:10248]
